L-tryptophan biosynthesis in Agrobacterium albertimagni AOL15

Class: Amino-acid biosynthesis. Proteins placed by automatic annotation (unreviewed entries).

Sub-pathway: L-tryptophan from chorismate
Step 1 of 5: anthranilate synthase (EC 4.1.3.27). Genes: QWE_08476 (K2QG82)
  chorismate + L-glutamine = anthranilate + pyruvate + L-glutamate + H(+) [RHEA:21732]
Step 2 of 5: anthranilate phosphoribosyltransferase (EC 2.4.2.18). Genes: trpD (QWE_22151, K2P7W3)
  N-(5-phospho-beta-D-ribosyl)anthranilate + diphosphate = 5-phospho-alpha-D-ribose 1-diphosphate + anthranilate [RHEA:11768]
Step 3 of 5: phosphoribosylanthranilate isomerase (EC 5.3.1.24). Genes: trpF (QWE_01035, K2Q780)
  N-(5-phospho-beta-D-ribosyl)anthranilate = 1-(2-carboxyphenylamino)-1-deoxy-D-ribulose 5-phosphate [RHEA:21540]
Step 4 of 5: indole-3-glycerol-phosphate synthase (EC 4.1.1.48). Genes: trpC (QWE_22156, K2Q058)
  1-(2-carboxyphenylamino)-1-deoxy-D-ribulose 5-phosphate + H(+) = (1S,2R)-1-C-(indol-3-yl)glycerol 3-phosphate + CO2 + H2O [RHEA:23476]
Step 5 of 5: tryptophan synthase (EC 4.2.1.20). Genes: trpA (QWE_01025, K2PJL4), trpB (QWE_01030, K2QB28)
  (1S,2R)-1-C-(indol-3-yl)glycerol 3-phosphate + L-serine = D-glyceraldehyde 3-phosphate + L-tryptophan + H2O [RHEA:10532]
